DTMP biosynthesis via salvage pathway in Coptotermes formosanus

Class: Pyrimidine metabolism. Proteins placed by automatic annotation (unreviewed entries).

Sub-pathway: dTMP from thymine
Step 1 of 2: thymidine phosphorylase (EC 2.4.2.4); pyrimidine-nucleoside phosphorylase (EC 2.4.2.2). Genes: Cfor_03921 (A0A6L2PTA9)
  thymidine + phosphate = 2-deoxy-alpha-D-ribose 1-phosphate + thymine [RHEA:16037]
